A KEGG organism pathway
Organism: Candidatus Methylopumilus rimovensis (Prokaryotes > Bacteria > Betaproteobacteria > Methylopumilus)
Genes are placed on KEGG's reference pathway by orthology. The organism may not use every step.
Only part of this genome's gene assignments is listed here.

Reaction sequence 1 (genes listed for only part of it)
Step 1: L-Glutamate => L-Glutamyl-tRNA(Glu). tRNA(Glu) + L-Glutamate + ATP <=> L-Glutamyl-tRNA(Glu) + Diphosphate + AMP (R05578, EC 6.1.1.17). Catalysed by glutamyl-tRNA synthetase: gltX (FIT61_02885).
Step 2: L-Glutamyl-tRNA(Glu) => (S)-4-Amino-5-oxopentanoate. Reaction R04109.
Step 3: (S)-4-Amino-5-oxopentanoate => 5-Aminolevulinate. 5-Aminolevulinate <=> (S)-4-Amino-5-oxopentanoate (R02272, EC 5.4.3.8). Catalysed by glutamate-1-semialdehyde 2,1-aminomutase: hemL (FIT61_00365).
Step 4: 5-Aminolevulinate => Porphobilinogen. 2 5-Aminolevulinate <=> Porphobilinogen + 2 H2O (R00036, EC 4.2.1.24). Catalysed by porphobilinogen synthase: hemB (FIT61_00770).
Step 5: Porphobilinogen => Hydroxymethylbilane. 4 Porphobilinogen + H2O <=> Hydroxymethylbilane + 4 Ammonia (R00084, EC 2.5.1.61). Catalysed by hydroxymethylbilane synthase: hemC (FIT61_00090).
Step 6: Hydroxymethylbilane => Uroporphyrinogen III. Reaction R03165.
Step 7: Uroporphyrinogen III => Coproporphyrinogen III. Reaction R03197.
Step 8: Coproporphyrinogen III => Protoporphyrinogen IX. Coproporphyrinogen III + Oxygen <=> Protoporphyrinogen IX + 2 CO2 + 2 H2O (R03220, EC 1.3.3.3). Catalysed by coproporphyrinogen III oxidase: hemF (FIT61_05610).
Step 9: Protoporphyrinogen IX => Protoporphyrin. Reaction R03222 or R09489 or R12605.
Step 10: Protoporphyrin => Heme. Reaction R00310.

Reaction sequence 2 (genes listed for only part of it)
Step 1: L-Glutamyl-tRNA(Glu) => (S)-4-Amino-5-oxopentanoate. Reaction R04109.
Step 2: (S)-4-Amino-5-oxopentanoate => 5-Aminolevulinate. Reaction R02272 (hemL), as in step 3 of reaction sequence 1.
Step 3: 5-Aminolevulinate => Porphobilinogen. Reaction R00036 (hemB), as in step 4 of reaction sequence 1.
Step 4: Porphobilinogen => Hydroxymethylbilane. Reaction R00084 (hemC), as in step 5 of reaction sequence 1.
Step 5: Hydroxymethylbilane => Uroporphyrinogen III. Reaction R03165.
Step 6: Uroporphyrinogen III => Precorrin 2. 2 S-Adenosyl-L-methionine + Uroporphyrinogen III <=> 2 S-Adenosyl-L-homocysteine + Precorrin 2 (R03194, EC 2.1.1.107). Catalysed by uroporphyrin-III C-methyltransferase / precorrin-2 dehydrogenase / sirohydrochlorin ferrochelatase: cobA (FIT61_01795).
Step 7: Precorrin 2 => Sirohydrochlorin. Precorrin 2 + NAD+ <=> Sirohydrochlorin + NADH + H+ (R03947, EC 1.3.1.76). Catalysed by uroporphyrin-III C-methyltransferase / precorrin-2 dehydrogenase / sirohydrochlorin ferrochelatase: cobA.
Step 8: Sirohydrochlorin => Siroheme. Siroheme + 2 H+ <=> Fe2+ + Sirohydrochlorin (R02864, EC 4.99.1.4). Catalysed by uroporphyrin-III C-methyltransferase / precorrin-2 dehydrogenase / sirohydrochlorin ferrochelatase: cobA.

The pathway described above: Porphyrin metabolism - Candidatus Methylopumilus rimovensis
KEGG pathway mrk00860
Class: Metabolism > Metabolism of cofactors and vitamins

Modules complete in this genome
- Heme biosynthesis, plants and bacteria, glutamate => heme (M00121)
